Biphenyl degradation in Hydrogenophaga aromaticivorans

Class: Xenobiotic degradation. Proteins placed by automatic annotation (unreviewed entries).

Sub-pathway: 2-hydroxy-2,4-pentadienoate and benzoate from biphenyl
Step 4 of 4: 2,6-dioxo-6-phenylhexa-3-enoate hydrolase (EC 3.7.1.8). Genes: bphD (F3K02_06760, A0A7Y8GU84)
  2,6-dioxo-6-phenylhexa-3-enoate + H2O = 2-oxopent-4-enoate + benzoate + H(+) [RHEA:17161]
